Pyridoxal 5'-phosphate salvage in Novipirellula artificiosorum

Class: Cofactor metabolism. Proteins placed by automatic annotation (unreviewed entries).

Sub-pathway: pyridoxal 5'-phosphate from pyridoxine 5'-phosphate
Step 1 of 1: pyridoxal 5'-phosphate synthase (EC 1.4.3.5). Genes: pdxH (Poly41_15460, A0A5C6DZ60)
  pyridoxine 5'-phosphate + O2 = pyridoxal 5'-phosphate + H2O2 [RHEA:15149]
  pyridoxamine 5'-phosphate + O2 + H2O = pyridoxal 5'-phosphate + H2O2 + NH4(+) [RHEA:15817]
